One subsystem of 512402.5 (emmamglass/ProbioticsAndWomensHealth), a genome-scale metabolic model of Mycobacterium heraklionense: 5 reactions and 11 genes.
The model file names no subsystems; reactions are grouped by the subsystem or pathway that their identifiers have in BiGG, VMH, KEGG or MetaCyc, so a group may be only a fragment of its pathway.
Identifiers like dpg:DESPIGER_0862 are KEGG genes, often of other species, which seem to stand in for this genome's matching genes.

1. Dienelactone Hydrolase, EC 3.1.1.45
   2-Chloro-5-methyl-cis-dienelactone + H2O <-> 2-Chloro-5-methylmaleylacetate + H+  (cytosol)
   Genes: dpg:DESPIGER_0862 or tpx:Turpa_0281 or kal:KALB_5842 or mmin:MMIN_02130 or mmin:MMIN_37120

2. Dienelactone Hydrolase, EC 3.1.1.45
   3-Chloro-2-methylmaleylacetate + H+ -> 3-Chloro-2-methyldienelactone + H2O  (cytosol)
   Genes: dpg:DESPIGER_0862 or tpx:Turpa_0281 or kal:KALB_5842 or mmin:MMIN_02130 or mmin:MMIN_37120

3. rxn03867, EC 2.3.1.-, 2.3.1.M17
   Benzoylsuccinyl-CoA + CoA <-> Succinyl-CoA + Benzoyl-CoA  (cytosol)
   Genes: azi:AzCIB_4526 or dov:DSCO28_65760

4. rxn03868, EC 2.8.3.15
   Benzylsuccinate + Succinyl-CoA <-> Benzylsuccinyl-CoA + Succinate  (cytosol)
   Genes: amq:AMETH_4630 or bfz:BAU07_03775

5. R05599, EC 4.2.1.-
   E-Phenylitaconyl-CoA + H2O <-> (Hydroxymethylphenyl)succinyl-CoA  (cytosol)
   Genes: fal:FRAAL3397 or mjd:JDM601_2016

Subsystem: Toluene degradation